UMP biosynthesis via de novo pathway in Thalassobius vesicularis

Class: Pyrimidine metabolism. Proteins placed by automatic annotation (unreviewed entries).

Sub-pathway: (S)-dihydroorotate from bicarbonate
Step 1 of 3: carbamoyl-phosphate synthase (glutamine-hydrolyzing) (EC 6.3.5.5); glutaminase (EC 3.5.1.2). Genes: carA (E7681_04000, A0A4S3MAM4)
  hydrogencarbonate + L-glutamine + 2 ATP + H2O = carbamoyl phosphate + L-glutamate + 2 ADP + phosphate + 2 H(+) [RHEA:18633]
  L-glutamine + H2O = L-glutamate + NH4(+) [RHEA:15889]
Step 1 of 3: carbamoyl-phosphate synthase (glutamine-hydrolyzing) (EC 6.3.5.5); carbamoyl-phosphate synthase (ammonia) (EC 6.3.4.16). Genes: carB (E7681_00825, A0A4V3UZD8)
  hydrogencarbonate + L-glutamine + 2 ATP + H2O = carbamoyl phosphate + L-glutamate + 2 ADP + phosphate + 2 H(+) [RHEA:18633]
  hydrogencarbonate + NH4(+) + 2 ATP = carbamoyl phosphate + 2 ADP + phosphate + 2 H(+) [RHEA:18029]
Step 2 of 3: aspartate carbamoyltransferase (EC 2.1.3.2). Genes: pyrB (E7681_05890, A0A4S3MBF3)
  carbamoyl phosphate + L-aspartate = N-carbamoyl-L-aspartate + phosphate + H(+) [RHEA:20013]
Step 3 of 3: dihydroorotase (EC 3.5.2.3). Genes: pyrC (E7681_12100, A0A4S3M839)
  (S)-dihydroorotate + H2O = N-carbamoyl-L-aspartate + H(+) [RHEA:24296]

Sub-pathway: orotate from (S)-dihydroorotate (quinone route)
Step 1 of 1: dihydroorotate dehydrogenase (quinone) (EC 1.3.5.2). Genes: E7681_12945 (A0A4S3M6P4)
  (S)-dihydroorotate + a quinone = orotate + a quinol [RHEA:30187]

Sub-pathway: UMP from orotate
Step 1 of 2: orotate phosphoribosyltransferase (EC 2.4.2.10). Genes: pyrE (E7681_12095, A0A4S3M7S6), pyrE (E7681_00105, A0A4S3MBZ1)
  orotidine 5'-phosphate + diphosphate = orotate + 5-phospho-alpha-D-ribose 1-diphosphate [RHEA:10380]
Step 2 of 2: orotidine-5'-phosphate decarboxylase (EC 4.1.1.23). Genes: pyrF (E7681_10995, A0A4S3MA34)
  orotidine 5'-phosphate + H(+) = UMP + CO2 [RHEA:11596]

Not placed at a step:
Member. Genes: pyrD (E7681_00115, A0A4S3MF04)
  (S)-dihydroorotate + A = orotate + AH2 [RHEA:18073]
